Oxidative phosphorylation in Rathayibacter caricis DSM 15933

Class: Energy metabolism. Proteins placed by automatic annotation (unreviewed entries).

Member: cytochrome-c oxidase (EC 7.1.1.9). Genes: ctaD (C1I63_15190, A0A2T4UX10)
  4 Fe(II)-[cytochrome c] + O2 + 8 H(+)(in) = 4 Fe(III)-[cytochrome c] + 2 H2O + 4 H(+)(out) [RHEA:11436]
